# Redox homeostasis > thiol-based redox regulation > peroxiredoxin activities

Organism: Allium sativum
Source: MapMan bin assignment (PLAZA 5.0)

Redox homeostasis > thiol-based redox regulation > peroxiredoxin activities > typical 2-Cys peroxiredoxin (2-CysPrx) (2):
- Asa3G02296
- Asa7G06342

Redox homeostasis > thiol-based redox regulation > peroxiredoxin activities > atypical 2-Cys peroxiredoxin (PrxQ) (1):
Asa7G04612

Redox homeostasis > thiol-based redox regulation > peroxiredoxin activities > 1-Cys peroxiredoxin (1-CysPrx) (3):
Asa6G02190, Asa6G02193, Asa0G00948

Redox homeostasis > thiol-based redox regulation > peroxiredoxin activities > type-2 peroxiredoxin (PrxII) (42):
Asa0G01763 Asa0G02003 Asa0G02485 Asa0G03354 Asa0G03836 Asa0G04024 Asa0G04025 Asa1G03778 Asa2G00618 Asa2G01953 Asa2G02607 Asa2G05170 Asa3G01136 Asa3G03762 Asa4G01525 Asa4G02641 Asa4G03395 Asa4G05810 Asa5G00801 Asa5G01755 Asa5G02709 Asa5G05136 Asa6G00991 Asa6G01376 Asa6G03975
Asa6G04465 Asa6G05611 Asa6G05822 Asa6G06501 Asa7G00053 Asa7G00477 Asa7G00932 Asa7G01389 Asa7G02851 Asa7G03604 Asa7G05225 Asa7G06075 Asa7G06455 Asa7G07488 Asa8G00621 Asa8G02011 Asa8G02012

Identifier: 10.4.2
Parent bin: Redox homeostasis > thiol-based redox regulation
Child terms with annotated genes: Redox homeostasis > thiol-based redox regulation > peroxiredoxin activities > typical 2-Cys peroxiredoxin (2-CysPrx) (2); Redox homeostasis > thiol-based redox regulation > peroxiredoxin activities > atypical 2-Cys peroxiredoxin (PrxQ) (1); Redox homeostasis > thiol-based redox regulation > peroxiredoxin activities > 1-Cys peroxiredoxin (1-CysPrx) (3); Redox homeostasis > thiol-based redox regulation > peroxiredoxin activities > type-2 peroxiredoxin (PrxII) (42)
